Beta-alanine biosynthesis in Urocynchramus pylzowi

Class: Amino-acid biosynthesis. Proteins placed by automatic annotation (unreviewed entries).

Member: dihydropyrimidine dehydrogenase (NADP(+)) (EC 1.3.1.2). Genes: Dpyd (UROPYL_R06392, A0A7K5T3T1)
  5,6-dihydrouracil + NADP(+) = uracil + NADPH + H(+) [RHEA:18093]
  5,6-dihydrothymine + NADP(+) = thymine + NADPH + H(+) [RHEA:58284]
